Organism: Mycobacterium ostraviense. Proteins placed by automatic annotation (unreviewed entries).

Member: glucosamine-1-phosphate N-acetyltransferase (EC 2.3.1.157); UDP-N-acetylglucosamine diphosphorylase (EC 2.7.7.23). Genes: glmU (A4G28_08080, A0A163VS24)
  alpha-D-glucosamine 1-phosphate + acetyl-CoA = N-acetyl-alpha-D-glucosamine 1-phosphate + CoA + H(+) [RHEA:13725]
  N-acetyl-alpha-D-glucosamine 1-phosphate + UTP + H(+) = UDP-N-acetyl-alpha-D-glucosamine + diphosphate [RHEA:13509]

Pathway: LPS lipid A biosynthesis (bacterial outer membrane biogenesis) in Mycobacterium ostraviense.
